Pathway: Lysine biosynthesis - Paracoccus liaowanqingii
KEGG pathway plia00300
Organism: Paracoccus liaowanqingii (Prokaryotes > Bacteria > Alphaproteobacteria > Paracoccus)
The steps and any description are KEGG's general ones. This genome's genes are matched to them by orthology.
Only part of this genome's gene assignments is listed here.
Class: Metabolism > Amino acid metabolism

## Lysine biosynthesis, succinyl-DAP pathway, aspartate => lysine (module M00016, complete in this genome)
1) L-Aspartate => 4-Phospho-L-aspartate. ATP + L-Aspartate <=> ADP + 4-Phospho-L-aspartate (R00480, EC 2.7.2.4). Catalysed by aspartate kinase: E4191_09035, E4191_12815.
2) 4-Phospho-L-aspartate => L-Aspartate 4-semialdehyde. L-Aspartate 4-semialdehyde + Orthophosphate + NADP+ <=> 4-Phospho-L-aspartate + NADPH + H+ (R02291, EC 1.2.1.11). Catalysed by aspartate-semialdehyde dehydrogenase: E4191_15250.
3) L-Aspartate 4-semialdehyde => (2S,4S)-4-Hydroxy-2,3,4,5-tetrahydrodipicolinate. L-Aspartate 4-semialdehyde + Pyruvate <=> (2S,4S)-4-Hydroxy-2,3,4,5-tetrahydrodipicolinate + H2O (R10147, EC 4.3.3.7). Catalysed by 4-hydroxy-tetrahydrodipicolinate synthase: E4191_11855, E4191_13875, E4191_18105.
4) (2S,4S)-4-Hydroxy-2,3,4,5-tetrahydrodipicolinate => 2,3,4,5-Tetrahydrodipicolinate. 2,3,4,5-Tetrahydrodipicolinate + NAD+ + H2O <=> (2S,4S)-4-Hydroxy-2,3,4,5-tetrahydrodipicolinate + NADH + H+ (R04198, EC 1.17.1.8). Catalysed by 4-hydroxy-tetrahydrodipicolinate reductase: E4191_15205. Alternatively: 2,3,4,5-Tetrahydrodipicolinate + NADP+ + H2O <=> (2S,4S)-4-Hydroxy-2,3,4,5-tetrahydrodipicolinate + NADPH + H+ (R04199, EC 1.17.1.8). Catalysed by 4-hydroxy-tetrahydrodipicolinate reductase: E4191_15205.
5) 2,3,4,5-Tetrahydrodipicolinate => N-Succinyl-2-L-amino-6-oxoheptanedioate. Succinyl-CoA + 2,3,4,5-Tetrahydrodipicolinate + H2O <=> CoA + N-Succinyl-2-L-amino-6-oxoheptanedioate (R04365, EC 2.3.1.117). Catalysed by 2,3,4,5-tetrahydropyridine-2,6-dicarboxylate N-succinyltransferase: dapD (E4191_00190).
6) N-Succinyl-2-L-amino-6-oxoheptanedioate <=> N-Succinyl-LL-2,6-diaminoheptanedioate. N-Succinyl-LL-2,6-diaminoheptanedioate + 2-Oxoglutarate <=> N-Succinyl-2-L-amino-6-oxoheptanedioate + L-Glutamate (R04475, EC 2.6.1.17). Catalysed by acetylornithine/N-succinyldiaminopimelate aminotransferase: E4191_13235.
7) N-Succinyl-LL-2,6-diaminoheptanedioate => LL-2,6-Diaminoheptanedioate. N-Succinyl-LL-2,6-diaminoheptanedioate + H2O <=> Succinate + LL-2,6-Diaminoheptanedioate (R02734, EC 3.5.1.18). Catalysed by succinyl-diaminopimelate desuccinylase: dapE (E4191_01970).
8) LL-2,6-Diaminoheptanedioate <=> meso-2,6-Diaminoheptanedioate (R02735, EC 5.1.1.7). Catalysed by diaminopimelate epimerase: E4191_01065.
9) meso-2,6-Diaminoheptanedioate => L-Lysine. meso-2,6-Diaminoheptanedioate <=> L-Lysine + CO2 (R00451, EC 4.1.1.20). Catalysed by diaminopimelate decarboxylase: lysA (E4191_02075).

## Further reactions
- N6-(L-1,3-Dicarboxypropyl)-L-lysine <=> L-Lysine. N6-(L-1,3-Dicarboxypropyl)-L-lysine + NAD+ + H2O <=> L-Lysine + 2-Oxoglutarate + NADH + H+ (R00715, EC 1.5.1.7). Catalysed by saccharopine dehydrogenase (NAD+, L-lysine forming): E4191_00265.
- meso-2,6-Diaminoheptanedioate => UDP-N-acetylmuramoyl-L-alanyl-gamma-D-glutamyl-meso-2,6-diaminopimelate. ATP + UDP-N-acetylmuramoyl-L-alanyl-D-glutamate + meso-2,6-Diaminoheptanedioate <=> ADP + Orthophosphate + UDP-N-acetylmuramoyl-L-alanyl-gamma-D-glutamyl-meso-2,6-diaminopimelate (R02788, EC 6.3.2.13). Catalysed by UDP-N-acetylmuramoyl-L-alanyl-D-glutamate--2,6-diaminopimelate ligase: E4191_03420.
- UDP-N-acetylmuramoyl-L-alanyl-gamma-D-glutamyl-meso-2,6-diaminopimelate => UDP-N-acetylmuramoyl-L-alanyl-D-glutamyl-6-carboxy-L-lysyl-D-alanyl-D-alanine. ATP + UDP-N-acetylmuramoyl-L-alanyl-gamma-D-glutamyl-meso-2,6-diaminopimelate + D-Alanyl-D-alanine <=> ADP + Orthophosphate + UDP-N-acetylmuramoyl-L-alanyl-D-glutamyl-6-carboxy-L-lysyl-D-alanyl-D-alanine (R04617, EC 6.3.2.10). Catalysed by UDP-N-acetylmuramoyl-tripeptide--D-alanyl-D-alanine ligase: murF (E4191_03425).
- L-Homoserine <=> L-Aspartate 4-semialdehyde. L-Homoserine + NAD+ <=> L-Aspartate 4-semialdehyde + NADH + H+ (R01773, EC 1.1.1.3). Catalysed by homoserine dehydrogenase: E4191_05230.
- L-Homoserine <=> L-Aspartate 4-semialdehyde. L-Homoserine + NADP+ <=> L-Aspartate 4-semialdehyde + NADPH + H+ (R01775, EC 1.1.1.3). Catalysed by homoserine dehydrogenase: E4191_05230.

## Modules complete in this genome
- Lysine biosynthesis, succinyl-DAP pathway, aspartate => lysine (M00016)
